Nucleotide interconversion in Enterococcus faecalis ERR2221313
Subsystem of AGORA2 Enterococcus faecalis ERR2221313, a genome-scale metabolic model of Enterococcus faecalis ERR2221313, version 2.01. It holds 62 reactions and 30 genes.

reaction | equation | compartment | EC | gene rule | PMID
23PDE2: 2,3-Cyclic UMP 3-nucleotidohydrolase | 2,3-cyclic UMP(1-) + H2O → 3-UMP(2-) + H+ | cytosol | 3.1.4.16 | ERR2221313.contigs.RAST.CDS.645 or ERR2221313.contigs.RAST.CDS.2019 | -
23PDE4: 2,3-Cyclic CMP 3-nucleotidohydrolase | 2,3-Cyclic CMP + H2O → 3-cmp + H+ | cytosol | 3.1.4.16 | ERR2221313.contigs.RAST.CDS.2019 or ERR2221313.contigs.RAST.CDS.645 | -
23PDE7: 2,3-Cyclic AMP 3-nucleotidohydrolase | 2,3-Cyclic AMP + H2O → 3-AMP(2-) + H+ | cytosol | 3.1.4.16 | ERR2221313.contigs.RAST.CDS.645 or ERR2221313.contigs.RAST.CDS.2019 | -
23PDE9: 2,3-Cyclic GMP 3-nucleotidohydrolase | 2,3-Cyclic GMP + H2O → 3-GMP + H+ | cytosol | 3.1.4.16 | ERR2221313.contigs.RAST.CDS.2019 or ERR2221313.contigs.RAST.CDS.645 | -
ADK1: Adenylate Kinase | AMP + ATP ⇌ 2 ADP | cytosol | 2.7.4.3 | ERR2221313.contigs.RAST.CDS.1889 | -
ADK2: adenylate kinase (Inorganic triphosphate) | AMP + triphosphate(5-) ⇌ ADP + Diphosphate | cytosol | 2.7.4.3 | ERR2221313.contigs.RAST.CDS.1889 | -
ADNCYC: Adenylate Cyclase | ATP → 3,5-cyclic AMP(1-) + Diphosphate | cytosol | 4.6.1.1 | ERR2221313.contigs.RAST.CDS.1361 or ERR2221313.contigs.RAST.CDS.1361 | -
ADPRDP: ADPribose Diphosphatase | ADPribose + H2O → AMP + 2 H+ + alpha-D-Ribose 5-phosphate | cytosol | 3.6.1.13 | ERR2221313.contigs.RAST.CDS.1385 | -
BPNT: 3, 5-Bisphosphate Nucleotidase | H2O + adenosine 3,5-bismonophosphate(4-) → AMP + phosphate | cytosol | 3.1.3.7, 3.1.3.97 | - | -
CYTDK1: ATPcytidine 5-Phosphotransferase | ATP + Cytidine → ADP + CMP + H+ | cytosol | 2.7.1.213, 2.7.1.48 | ERR2221313.contigs.RAST.CDS.300 | -
CYTDK2: cytidine kinase (GTP) | Cytidine + GTP → CMP + GDP + H+ | cytosol | 2.7.1.213, 2.7.1.48 | ERR2221313.contigs.RAST.CDS.300 | -
CYTK1: Cytidylate Kinase (CMP) | ATP + CMP ⇌ ADP + CDP | cytosol | 2.7.4.14, 2.7.4.25 | ERR2221313.contigs.RAST.CDS.1815 | -
NDPK3: Nucleoside-Diphosphate Kinase (ATP:CDP) | ATP + CDP ⇌ ADP + CTP | cytosol | 2.7.4.6 | ERR2221313.contigs.RAST.CDS.506 | -
RNTR3: ribonucleoside-triphosphate reductase (CTP) | CTP + Reduced thioredoxin → dCTP + H2O + Oxidized thioredoxin | cytosol | 1.17.4.2 | ERR2221313.contigs.RAST.CDS.722 | -
NDPK7: Nucleoside-Diphosphate Kinase (ATP:dCDP) | ATP + dCDP ⇌ ADP + dCTP | cytosol | 2.7.4.6 | ERR2221313.contigs.RAST.CDS.506 | -
RNDR3: Ribonucleoside-Diphosphate Reductase (CDP) | CDP + Reduced thioredoxin → dCDP + H2O + Oxidized thioredoxin | cytosol | 1.17.4.1 | (ERR2221313.contigs.RAST.CDS.1011 or ERR2221313.contigs.RAST.CDS.1420) and ERR2221313.contigs.RAST.CDS.1010 and ERR2221313.contigs.RAST.CDS.1009 | -
CYTK2: Cytidylate Kinase (dCMP) | ATP + dCMP ⇌ ADP + dCDP | cytosol | 2.7.4.13, 2.7.4.14, 2.7.4.25 | ERR2221313.contigs.RAST.CDS.1815 | -
DURIK1: Deoxyuridine Kinase (ATP:Deoxyuridine) | ATP + Deoxyuridine → ADP + dUMP + H+ | cytosol | 2.7.1.145, 2.7.1.21 | ERR2221313.contigs.RAST.CDS.1257 | -
TMDS: Thymidylate Synthase | dUMP + 5,10-Methylenetetrahydrofolate → 7,8-Dihydrofolate + dTMP | cytosol | 2.1.1.45 | ERR2221313.contigs.RAST.CDS.1787 | -
DTMPK: DTMP Kinase | ATP + dTMP → ADP + dTDP | cytosol | 2.7.4.12, 2.7.4.13, 2.7.4.9 | ERR2221313.contigs.RAST.CDS.712 | -
NDPK4: Nucleoside-Diphosphate Kinase (ATP:dTDP) | ATP + dTDP ⇌ ADP + dTTP | cytosol | 2.7.4.6 | ERR2221313.contigs.RAST.CDS.506 | -
DURIPP: Deoxyuridine Phosphorylase | Deoxyuridine + phosphate ⇌ 2-Deoxy-D-ribose 1-phosphate + uracil | cytosol | 2.4.2.1, 2.4.2.2, 2.4.2.3, 2.4.2.4 | (ERR2221313.contigs.RAST.CDS.1926 or ERR2221313.contigs.RAST.CDS.1927) or ERR2221313.contigs.RAST.CDS.1943 | -
INSH: Inosine hydrolase | H2O + Inosine → Hypoxanthine + D-ribose | cytosol | 3.2.2.8 | ERR2221313.contigs.RAST.CDS.1478 | -
HXAND: hypoxanthine dehydrogenase | H2O + Hypoxanthine + NAD+ → H+ + NADH + Xanthine | cytosol | 1.17.1.4 | ERR2221313.contigs.RAST.CDS.1271 or ERR2221313.contigs.RAST.CDS.1271 | -
PUNP7: Purine-Nucleoside Phosphorylase (Xanthosine) | phosphate + xanthosine ⇌ alpha-D-Ribose 1-phosphate + Xanthine | cytosol | 2.4.2.-, 2.4.2.1 | ERR2221313.contigs.RAST.CDS.1926 or ERR2221313.contigs.RAST.CDS.1927 | -
PUNP1: Purine-Nucleoside Phosphorylase (Adenosine) | Adenosine + phosphate ⇌ Adenine + alpha-D-Ribose 1-phosphate | cytosol | 2.4.2.1 | ERR2221313.contigs.RAST.CDS.1926 or ERR2221313.contigs.RAST.CDS.1927 | -
ADD: adenine deaminase | Adenine + H2O + H+ → Hypoxanthine + Ammonium | cytosol | 3.5.4.2 | ERR2221313.contigs.RAST.CDS.2368 | -
NDPK1: Nucleoside-Diphosphate Kinase (ATP:GDP) | ATP + GDP ⇌ ADP + GTP | cytosol | 2.7.4.6 | ERR2221313.contigs.RAST.CDS.506 | -
NDPK2: Nucleoside-Diphosphate Kinase (ATP:UDP) | ATP + UDP ⇌ ADP + UTP | cytosol | 2.7.4.6 | ERR2221313.contigs.RAST.CDS.506 | -
CTPS1: CTP Synthase (NH3) | ATP + Ammonium + UTP → ADP + CTP + 2 H+ + phosphate | cytosol | 6.3.4.2 | ERR2221313.contigs.RAST.CDS.2436 | -
CYTDK4: UTPcytidine 5-phosphotransferase | Cytidine + UTP → CMP + H+ + UDP | cytosol | 2.7.1.48 | ERR2221313.contigs.RAST.CDS.300 | -
RNTR4: ribonucleoside-triphosphate reductase (UTP) | Reduced thioredoxin + UTP → dUTP + H2O + Oxidized thioredoxin | cytosol | 1.17.4.2 | ERR2221313.contigs.RAST.CDS.722 | -
NDPK6: Nucleoside-Diphosphate Kinase (ATP:dUDP) | ATP + dUDP ⇌ ADP + dUTP | cytosol | 2.7.4.6 | ERR2221313.contigs.RAST.CDS.506 | -
NTD7: 5-Nucleotidase (AMP) | AMP + H2O → Adenosine + phosphate | cytosol | 3.1.3.5 | ERR2221313.contigs.RAST.CDS.2019 | -
RNDR1: Ribonucleoside-Diphosphate Reductase (ADP) | ADP + Reduced thioredoxin → dADP + H2O + Oxidized thioredoxin | cytosol | 1.17.4.1 | ERR2221313.contigs.RAST.CDS.1010 and ERR2221313.contigs.RAST.CDS.1009 and (ERR2221313.contigs.RAST.CDS.1420 or ERR2221313.contigs.RAST.CDS.1011) | -
GK2: guanylate kinase (GMPdATP) | dATP + GMP ⇌ dADP + GDP | cytosol | 2.7.4.8 | ERR2221313.contigs.RAST.CDS.2108 or ERR2221313.contigs.RAST.CDS.1294 | -
NDPK8: Nucleoside-Diphosphate Kinase (ATP:dADP) | ATP + dADP ⇌ ADP + dATP | cytosol | 2.7.4.6 | ERR2221313.contigs.RAST.CDS.506 | -
r0345: ATP:AMP Phosphotransferase Ec:2.7.4.11 | ATP + dAMP(2-) ⇌ ADP + dADP | cytosol | 2.7.4.11 | ERR2221313.contigs.RAST.CDS.1889 | -
RNDR2: Ribonucleoside-Diphosphate Reductase (GDP) | GDP + Reduced thioredoxin → dGDP + H2O + Oxidized thioredoxin | cytosol | 1.17.4.1 | (ERR2221313.contigs.RAST.CDS.1011 or ERR2221313.contigs.RAST.CDS.1420) and ERR2221313.contigs.RAST.CDS.1010 and ERR2221313.contigs.RAST.CDS.1009 | -
DGK1: Deoxyguanylate Kinase (dGMP:ATP) | ATP + dGMP ⇌ ADP + dGDP | cytosol | 2.7.4.12, 2.7.4.13, 2.7.4.8 | ERR2221313.contigs.RAST.CDS.2108 or ERR2221313.contigs.RAST.CDS.1294 | -
NDPK5: Nucleoside-Diphosphate Kinase (ATP:dGDP) | ATP + dGDP ⇌ ADP + dGTP | cytosol | 2.7.4.6 | ERR2221313.contigs.RAST.CDS.506 | -
RNDR4: Ribonucleoside-Diphosphate Reductase (UDP) | Reduced thioredoxin + UDP → dUDP + H2O + Oxidized thioredoxin | cytosol | 1.17.4.1 | ERR2221313.contigs.RAST.CDS.1010 and ERR2221313.contigs.RAST.CDS.1009 and (ERR2221313.contigs.RAST.CDS.1420 or ERR2221313.contigs.RAST.CDS.1011) | -
RNTR1: ribonucleoside-triphosphate reductase (ATP) | ATP + Reduced thioredoxin → dATP + H2O + Oxidized thioredoxin | cytosol | 1.17.4.2 | ERR2221313.contigs.RAST.CDS.722 | -
RNTR2: ribonucleoside-triphosphate reductase (GTP) | GTP + Reduced thioredoxin → dGTP + H2O + Oxidized thioredoxin | cytosol | 1.17.4.2 | ERR2221313.contigs.RAST.CDS.722 | -
TMDK1: Thymidine Kinase (ATP:Thymidine) | ATP + Thymidine → ADP + dTMP + H+ | cytosol | 2.7.1.145, 2.7.1.21 | ERR2221313.contigs.RAST.CDS.1257 | -
URIDK1: uridylate kinase (UMP) | ATP + UMP → ADP + UDP | cytosol | 2.7.4.22 | - | -
ADSS: Adenylosuccinate Synthase | L-aspartate + GTP + IMP → N6-(1,2-Dicarboxyethyl)-AMP + GDP + 2 H+ + phosphate | cytosol | 6.3.4.4 | ERR2221313.contigs.RAST.CDS.2570 | -
CYTDK3: ITPcytidine 5-phosphotransferase | Cytidine + ITP(3-) → CMP + H+ + IDP(3-) | cytosol | 2.7.4.14 | ERR2221313.contigs.RAST.CDS.1815 | -
NDPK9: Nucleoside-Diphosphate Kinase (ATP:IDP) | ATP + IDP(3-) ⇌ ADP + ITP(3-) | cytosol | 2.7.4.6 | ERR2221313.contigs.RAST.CDS.506 | -
DADA: Deoxyadenosine Deaminase | 2-deoxyadenosine + H2O + H+ → Deoxyinosine + Ammonium | cytosol | 3.5.4.4 | ERR2221313.contigs.RAST.CDS.1945 | -
DADNK: Deoxyadenosine Kinase | ATP + 2-deoxyadenosine → ADP + dAMP(2-) + H+ | cytosol | 2.7.1.145, 2.7.1.74, 2.7.1.76 | ERR2221313.contigs.RAST.CDS.424 and ERR2221313.contigs.RAST.CDS.424 | -
NTD6: 5-Nucleotidase (dAMP) | dAMP(2-) + H2O → 2-deoxyadenosine + phosphate | cytosol | 3.1.3.5, 3.1.3.89 | ERR2221313.contigs.RAST.CDS.2019 | -
GK1: Guanylate Kinase (GMP:ATP) | ATP + GMP ⇌ ADP + GDP | cytosol | 2.7.4.8 | ERR2221313.contigs.RAST.CDS.2108 or ERR2221313.contigs.RAST.CDS.1294 | -
GMPR: GMP Reductase | GMP + 2 H+ + NADPH → IMP + NADP+ + Ammonium | cytosol | 1.7.1.7 | ERR2221313.contigs.RAST.CDS.2665 | -
IMPD: IMP Dehydrogenase | H2O + IMP + NAD+ → H+ + NADH + Xanthosine 5-phosphate | cytosol | 1.1.1.205 | ERR2221313.contigs.RAST.CDS.2487 | -
GMPS2: GMP Synthase | ATP + L-glutamine + H2O + Xanthosine 5-phosphate → AMP + L-glutamate + GMP + 2 H+ + Diphosphate | cytosol | 6.3.5.2 | - | -
NTD9: 5-Nucleotidase (GMP) | GMP + H2O → Guanosine + phosphate | cytosol | 3.1.3.5 | ERR2221313.contigs.RAST.CDS.2019 | -
GNNUC: Guanosine ribohydrolase | Guanosine + H2O → Guanine + D-ribose | cytosol | 3.2.2.1 | ERR2221313.contigs.RAST.CDS.1478 | -
NTD10: 5-Nucleotidase (XMP) | H2O + Xanthosine 5-phosphate → phosphate + xanthosine | cytosol | 3.1.3.5 | ERR2221313.contigs.RAST.CDS.2019 | -
XTSNH: Xanthosine hydrolase | H2O + xanthosine → D-ribose + Xanthine | cytosol | 3.2.2.8 | ERR2221313.contigs.RAST.CDS.1478 | -
NTD8: 5-Nucleotidase (dGMP) | dGMP + H2O → Deoxyguanosine + phosphate | cytosol | 3.1.3.5, 3.1.3.89 | ERR2221313.contigs.RAST.CDS.2019 | -
r0456: ATP:Deoxyguanosine 5-Phosphotransferase | ATP + Deoxyguanosine → ADP + dGMP + H+ | cytosol | 2.7.1.113 | ERR2221313.contigs.RAST.CDS.424 and ERR2221313.contigs.RAST.CDS.424 | -

Genes: ERR2221313.contigs.RAST.CDS.645, ERR2221313.contigs.RAST.CDS.2019, ERR2221313.contigs.RAST.CDS.2368, ERR2221313.contigs.RAST.CDS.1889, ERR2221313.contigs.RAST.CDS.1361, ERR2221313.contigs.RAST.CDS.1385, ERR2221313.contigs.RAST.CDS.2570, ERR2221313.contigs.RAST.CDS.2436, ERR2221313.contigs.RAST.CDS.300, ERR2221313.contigs.RAST.CDS.1815, ERR2221313.contigs.RAST.CDS.1945, ERR2221313.contigs.RAST.CDS.424, ERR2221313.contigs.RAST.CDS.2108, ERR2221313.contigs.RAST.CDS.1294, ERR2221313.contigs.RAST.CDS.712, ERR2221313.contigs.RAST.CDS.1257, ERR2221313.contigs.RAST.CDS.1926, ERR2221313.contigs.RAST.CDS.1927, ERR2221313.contigs.RAST.CDS.1943, ERR2221313.contigs.RAST.CDS.2665, ERR2221313.contigs.RAST.CDS.1478, ERR2221313.contigs.RAST.CDS.1271, ERR2221313.contigs.RAST.CDS.2487, ERR2221313.contigs.RAST.CDS.506, ERR2221313.contigs.RAST.CDS.1010, ERR2221313.contigs.RAST.CDS.1009, ERR2221313.contigs.RAST.CDS.1420, ERR2221313.contigs.RAST.CDS.1011, ERR2221313.contigs.RAST.CDS.722, ERR2221313.contigs.RAST.CDS.1787